Ribosome 50S subunit in Paludibacter propionicigenes WB4

Genome GCF_000183135.1 (Bacteroidota); 33 of 33 orthologous groups present.

- RplA, Ribosomal protein L1 (COG0081): PALPR_RS08610 (WP_013445230.1, 231 aa)
- RplB, Ribosomal protein L2 (COG0090): PALPR_RS12300 (WP_013445961.1, 274 aa)
- RplC, Ribosomal protein L3 (COG0087): PALPR_RS12285 (WP_013445958.1, 205 aa)
- RplD, Ribosomal protein L4 (COG0088): PALPR_RS12290 (WP_013445959.1, 209 aa)
- RplE, Ribosomal protein L5 (COG0094): PALPR_RS12345 (WP_013445970.1, 181 aa)
- RplF, Ribosomal protein L6P/L9E (COG0097): PALPR_RS12360 (WP_013445973.1, 183 aa)
- RplI, Ribosomal protein L9 (COG0359): PALPR_RS01615 (WP_013443856.1, 147 aa)
- RplJ, Ribosomal protein L10 (COG0244): PALPR_RS08615 (WP_013445231.1, 175 aa)
- RplK, Ribosomal protein L11 (COG0080): PALPR_RS08605 (WP_013445229.1, 148 aa)
- RplL, Ribosomal protein L7/L12 (COG0222): PALPR_RS08620 (WP_013445232.1, 124 aa)
- RplM, Ribosomal protein L13 (COG0102): PALPR_RS06645 (WP_041620759.1, 151 aa)
- RplN, Ribosomal protein L14 (COG0093): PALPR_RS12335 (WP_013445968.1, 121 aa)
- RplO, Ribosomal protein L15 (COG0200): PALPR_RS12380 (WP_013445977.1, 148 aa)
- RplP, Ribosomal protein L16/L10AE (COG0197): PALPR_RS12320 (WP_013445965.1, 144 aa)
- RplQ, Ribosomal protein L17 (COG0203): PALPR_RS12420 (WP_013445986.1, 168 aa)
- RplR, Ribosomal protein L18 (COG0256): PALPR_RS12365 (WP_013445974.1, 114 aa)
- RplS, Ribosomal protein L19 (COG0335): PALPR_RS09365 (WP_013445380.1, 115 aa)
- RplT, Ribosomal protein L20 (COG0292): PALPR_RS06100 (WP_013444742.1, 116 aa)
- RplU, Ribosomal protein L21 (COG0261): PALPR_RS06400 (WP_013444798.1, 104 aa)
- RplV, Ribosomal protein L22 (COG0091): PALPR_RS12310 (WP_013445963.1, 136 aa)
- RplW, Ribosomal protein L23 (COG0089): PALPR_RS12295 (WP_013445960.1, 96 aa)
- RplX, Ribosomal protein L24 (COG0198): PALPR_RS12340 (WP_013445969.1, 103 aa)
- RplY, Ribosomal protein L25 (general stress protein Ctc) (COG1825): PALPR_RS06080 (WP_013444738.1, 191 aa)
- RpmA, Ribosomal protein L27 (COG0211): PALPR_RS06395 (WP_013444797.1, 87 aa)
- RpmB, Ribosomal protein L28 (COG0227): PALPR_RS05845 (WP_013444691.1, 79 aa)
- RpmC, Ribosomal protein L29 (COG0255): PALPR_RS12325 (WP_013445966.1, 64 aa)
- RpmD, Ribosomal protein L30/L7E (COG1841): PALPR_RS12375 (WP_013445976.1, 58 aa)
- RpmE, Ribosomal protein L31 (COG0254): PALPR_RS14455 (WP_013446403.1, 85 aa)
- RpmF, Ribosomal protein L32 (COG0333): PALPR_RS01435 (WP_013443820.1, 61 aa)
- RpmG, Ribosomal protein L33 (COG0267): PALPR_RS05840 (WP_013444690.1, 62 aa)
- RpmH, Ribosomal protein L34 (COG0230): PALPR_RS10400 (WP_013445581.1, 52 aa)
- RpmI, Ribosomal protein L35 (COG0291): PALPR_RS06095 (WP_013444741.1, 65 aa)
- RpmJ, Ribosomal protein L36 (COG0257): PALPR_RS15710 (WP_013445981.1, 38 aa)
